A KEGG organism pathway
Organism: Citrifermentans bemidjiense (Prokaryotes > Bacteria > Thermodesulfobacteriota > Citrifermentans)
Projected from a reference pathway through KEGG orthologs, so not all of it need apply to this organism.

Reaction sequence 1:
Step 1: Phosphoenolpyruvate + D-Erythrose 4-phosphate => 2-Dehydro-3-deoxy-D-arabino-heptonate 7-phosphate. Phosphoenolpyruvate + D-Erythrose 4-phosphate + H2O <=> 2-Dehydro-3-deoxy-D-arabino-heptonate 7-phosphate + Orthophosphate (R01826, EC 2.5.1.54). Catalysed by 3-deoxy-7-phosphoheptulonate synthase: aroF (Gbem_1962), aroH (Gbem_2723); 3-deoxy-7-phosphoheptulonate synthase: aroG-2 (Gbem_3549).
Step 2: 2-Dehydro-3-deoxy-D-arabino-heptonate 7-phosphate => 3-Dehydroquinate. 2-Dehydro-3-deoxy-D-arabino-heptonate 7-phosphate <=> 3-Dehydroquinate + Orthophosphate (R03083, EC 4.2.3.4). Catalysed by 3-dehydroquinate synthase: aroB-1 (Gbem_1556), aroB-2 (Gbem_1816).
Step 3: 3-Dehydroquinate <=> 3-Dehydroshikimate. 3-Dehydroquinate <=> 3-Dehydroshikimate + H2O (R03084, EC 4.2.1.10). Catalysed by 3-dehydroquinate dehydratase II: aroQ (Gbem_1559).
Step 4: 3-Dehydroshikimate <=> Shikimate. Shikimate + NADP+ <=> 3-Dehydroshikimate + NADPH + H+ (R02413, EC 1.1.1.25). Catalysed by shikimate dehydrogenase: aroE (Gbem_2596).
Step 5: Shikimate => Shikimate 3-phosphate. ATP + Shikimate <=> ADP + Shikimate 3-phosphate (R02412, EC 2.7.1.71). Catalysed by shikimate kinase: aroK-2 (Gbem_0200), aroK-1 (Gbem_1555).
Step 6: Shikimate 3-phosphate <=> 5-O-(1-Carboxyvinyl)-3-phosphoshikimate. Phosphoenolpyruvate + Shikimate 3-phosphate <=> Orthophosphate + 5-O-(1-Carboxyvinyl)-3-phosphoshikimate (R03460, EC 2.5.1.19). Catalysed by 3-phosphoshikimate 1-carboxyvinyltransferase: aroA (Gbem_3258).
Step 7: 5-O-(1-Carboxyvinyl)-3-phosphoshikimate => Chorismate. 5-O-(1-Carboxyvinyl)-3-phosphoshikimate <=> Chorismate + Orthophosphate (R01714, EC 4.2.3.5). Catalysed by chorismate synthase: aroC-2 (Gbem_0823), aroC-1 (Gbem_1554).

Reaction sequence 2:
Step 1: Chorismate => Anthranilate. Chorismate + Ammonia <=> Anthranilate + Pyruvate + H2O (R00985, EC 4.1.3.27). Catalysed by anthranilate synthase component I: trpE (Gbem_2413); anthranilate synthase component II: trpG (Gbem_1955). Alternatively: Chorismate + L-Glutamine <=> Anthranilate + Pyruvate + L-Glutamate (R00986, EC 4.1.3.27). Catalysed by anthranilate synthase component I: trpE; anthranilate synthase component II: trpG.
Step 2: Anthranilate <=> N-(5-Phospho-D-ribosyl)anthranilate. N-(5-Phospho-D-ribosyl)anthranilate + Diphosphate <=> Anthranilate + 5-Phospho-alpha-D-ribose 1-diphosphate (R01073, EC 2.4.2.18). Catalysed by anthranilate phosphoribosyltransferase: trpD (Gbem_1956).
Step 3: N-(5-Phospho-D-ribosyl)anthranilate <=> 1-(2-Carboxyphenylamino)-1-deoxy-D-ribulose 5-phosphate (R03509, EC 5.3.1.24). Catalysed by phosphoribosylanthranilate isomerase: trpF (Gbem_1960).
Step 4: 1-(2-Carboxyphenylamino)-1-deoxy-D-ribulose 5-phosphate <=> Indoleglycerol phosphate. 1-(2-Carboxyphenylamino)-1-deoxy-D-ribulose 5-phosphate <=> Indoleglycerol phosphate + CO2 + H2O (R03508, EC 4.1.1.48). Catalysed by indole-3-glycerol phosphate synthase: trpC (Gbem_1957).
Step 5: Indoleglycerol phosphate <=> L-Tryptophan. L-Serine + Indoleglycerol phosphate <=> L-Tryptophan + D-Glyceraldehyde 3-phosphate + H2O (R02722, EC 4.2.1.20). Catalysed by tryptophan synthase alpha chain: trpA (Gbem_3350); tryptophan synthase beta chain: trpB1 (Gbem_3321); tryptophan synthase beta chain: trpB2 (Gbem_1958).

Reaction sequence 3:
Step 1: Chorismate <=> Prephenate (R01715, EC 5.4.99.5). Catalysed by chorismate mutase: Gbem_1875; chorismate mutase / prephenate dehydratase: pheA (Gbem_3260).
Step 2: Prephenate => Phenylpyruvate. Prephenate <=> Phenylpyruvate + H2O + CO2 (R01373, EC 4.2.1.51). Catalysed by chorismate mutase / prephenate dehydratase: pheA.
Step 3: Phenylpyruvate <=> L-Phenylalanine. L-Phenylalanine + 2-Oxoglutarate <=> Phenylpyruvate + L-Glutamate (R00694, EC 2.6.1.1, 2.6.1.9). Catalysed by histidinol-phosphate aminotransferase: hisC (Gbem_0236); aspartate aminotransferase: Gbem_3287.

Reaction sequence 4:
Step 1: Chorismate <=> Prephenate. Reaction R01715 (Gbem_1875, pheA), as in step 1 of reaction sequence 3.
Step 2: Prephenate <=> 3-(4-Hydroxyphenyl)pyruvate. Prephenate + NAD+ <=> 3-(4-Hydroxyphenyl)pyruvate + CO2 + NADH + H+ (R01728, EC 1.3.1.12). Catalysed by prephenate dehydrogenase: tyrA (Gbem_3259).
Step 3: 3-(4-Hydroxyphenyl)pyruvate <=> L-Tyrosine. L-Tyrosine + 2-Oxoglutarate <=> 3-(4-Hydroxyphenyl)pyruvate + L-Glutamate (R00734, EC 2.6.1.1, 2.6.1.9). Catalysed by histidinol-phosphate aminotransferase: hisC; aspartate aminotransferase: Gbem_3287.

Further reactions:
  L-Arogenate => L-Phenylalanine. L-Arogenate <=> L-Phenylalanine + H2O + CO2 (R00691, EC 4.2.1.51). Catalysed by chorismate mutase / prephenate dehydratase: pheA.
  Indoleglycerol phosphate <=> Indole. Indoleglycerol phosphate <=> Indole + D-Glyceraldehyde 3-phosphate (R02340, EC 4.2.1.20). Catalysed by tryptophan synthase alpha chain: trpA; tryptophan synthase beta chain: trpB1; tryptophan synthase beta chain: trpB2.
  Indole => L-Tryptophan. L-Serine + Indole <=> L-Tryptophan + H2O (R00674, EC 4.2.1.20). Catalysed by tryptophan synthase alpha chain: trpA; tryptophan synthase beta chain: trpB1; tryptophan synthase beta chain: trpB2.

Compounds on the reference map, across all species:
Phosphoenolpyruvate; L-Tryptophan; L-Phenylalanine; L-Tyrosine; Anthranilate; 5-Phospho-alpha-D-ribose 1-diphosphate; Phenylpyruvate; 3,4-Dihydroxybenzoate; Chorismate; Prephenate; D-Erythrose 4-phosphate; Quinate; D-Fructose 1,6-bisphosphate; L-Aspartate 4-semialdehyde; Indole; Shikimate; 3-Hydroxybenzoate; L-Arogenate; 3-Dehydroquinate; D-Fructose 1-phosphate; 3-(4-Hydroxyphenyl)pyruvate; 5-O-(1-Carboxyvinyl)-3-phosphoshikimate; 1-(2-Carboxyphenylamino)-1-deoxy-D-ribulose 5-phosphate; 3-Dehydroshikimate; Shikimate 3-phosphate; Indoleglycerol phosphate; N-(5-Phospho-D-ribosyl)anthranilate; 2-Dehydro-3-deoxy-D-arabino-heptonate 7-phosphate; 6-Deoxy-5-ketofructose 1-phosphate; 2-Amino-3,7-dideoxy-D-threo-hept-6-ulosonic acid; L-Homophenylalanine; 2-Oxo-4-phenylbutyric acid; 2-Benzylmalic acid; 3-Benzylmalic acid; (4R,5R)-4,5-Dihydroxycyclohexa-1(6),2-diene-1-carboxylate

Name of this pathway: Phenylalanine, tyrosine and tryptophan biosynthesis - Citrifermentans bemidjiense
KEGG pathway gbm00400
Class: Metabolism > Amino acid metabolism

Modules complete in this genome:
  Shikimate pathway, phosphoenolpyruvate + erythrose-4P => chorismate (M00022)
  Tryptophan biosynthesis, chorismate => tryptophan (M00023)

Related pathways:
  Glycolysis / Gluconeogenesis; Pentose phosphate pathway; Ubiquinone and other terpenoid-quinone biosynthesis; Tyrosine metabolism; Phenylalanine metabolism; Benzoate degradation; Tryptophan metabolism; Carbon fixation by Calvin cycle; Folate biosynthesis
